# IgSF CAM signaling - Vidua chalybeata (village indigobird)
KEGG pathway vcha04517
Organism: Vidua chalybeata (village indigobird) (Eukaryotes > Animals > Birds > Passeriformes)
Derived from the reference map by orthology, which does not show that the pathway is active here.
Only part of this genome's gene assignments is listed here.

Interactions and regulation (reference wiring, genes placed by orthology)
NRCAM binds NRCAM.
NRCAM activates PLXNA4/PLXNA1/PLXNA2, ANK3, EZR and KCNQ2.
ANK3 binds SPTBN1 group (SPTBN1, SPTBN5, SPTAN1, 128782687 [SPTBN1_4_5], 128801864 [SPTBN2]).
EZR binds ACTB/ACTG1/128794856 [ACTB_G1].
PTK2 activates FYN/SRC.
FYN/SRC activates RHOA.
F11R binds F11R.
F11R activates AFDN, RAPGEF6/RAPGEF2, the complex of PARD3 + PARD6G/PARD6B + PRKCI and TJP2.
RAPGEF6/RAPGEF2 activates RAP1B.
AFDN activates RAP1B.
NFASC binds NRCAM.
CNTN1 binds NRCAM.
GLDN binds NRCAM.
NTN3/NTN1 binds UNC5C group (UNC5C, UNC5B, UNC5A, UNC5D).
UNC5C group activates PTPN11.
SRC activates UNC5C group by phosphorylation.
PTK2 activates UNC5C group by phosphorylation.
PLCG1/PLCG2/128792415 [PLCG1] activates D-myo-Inositol 1,4,5-trisphosphate.
ITGA5/ITGB3 binds F11R.
ITGB2 binds F11R.
JAM2/JAM3 binds JAM2.
JAM2 activates the complex of PARD3 + PARD6G/PARD6B + PRKCI and TJP2.
ITGA4/ITGB1 binds JAM2.
JAM2/JAM3 binds JAM3.
JAM3 activates the complex of PARD3 + PARD6G/PARD6B + PRKCI and TJP2.
ITGB2 binds JAM3.
GLDN binds NFASC.
NFASC activates ANK3, EZR and SCN8A.
SLIT1/SLIT2 binds ROBO1.
ROBO1 activates ABL1.
ROBO1 inhibits AKT3/AKT1.
ABL1 inhibits CTNNB1 by phosphorylation.
AKT3/AKT1 inhibits GSK3B by phosphorylation.
GSK3B inhibits CTNNB1 by phosphorylation.
ITGA5/ITGB3 binds JAM3.
IGSF5 binds IGSF5.
IGSF5 activates MAGI1.
MAGI1 activates RAP1B.
NRCAM binds NFASC.
The complex of CNTNAP1 + CNTN1 binds NFASC.
The complex of WASL + PAK6 group (PAK6, PAK2, PAK3, 128795400 [PAK3]) activates ACTB/ACTG1/128794856 [ACTB_G1].
128799157 [ESAM] binds 128799157 [ESAM].
128799157 [ESAM] activates MAGI1.
CLMP binds CLMP.
RAPGEF6 activates RAP1B.
CNTN1 binds CNTN1.
CNTN1 activates FYN.
NFASC binds CNTN1.
NRCAM binds CNTN1.
PTPRZ1 binds CNTN1.
CNTNAP1 activates CNTN1.
SLIT2 binds ROBO1.
ROBO1 activates UNC5C group, CDC42, PXN and GIT1.
UNC5C group inhibits KDR.
GIT1 inhibits ARF6.
PXN inhibits ARF6.
CDC42 activates BAIAP2.
BAIAP2 indirectly activates ACTB/ACTG1/128794856 [ACTB_G1].
PTPRF binds PTPRF.
PTPRF activates the complex of CASKIN1/CASKIN2 + CASK and TRIO.
TRIO activates RHOA.
LRRC4C binds PTPRF.
NPHS2 activates TRPC6 and ACTB/ACTG1/128794856 [ACTB_G1].
MAGI1 activates ACTB/ACTG1/128794856 [ACTB_G1].
WASL indirectly activates ARPC5 group (ARPC5, ARPC5L, ARPC4, ARPC1A, ARPC1B, ACTR3, ACTR3B, ARPC2).
ARPC5 group activates ACTB/ACTG1/128794856 [ACTB_G1].
CTNNB1 binds 128793347 [CDH1].
MPZ binds MPZ.
MPZ activates 128789778 [PMP2] and PMP22.
RHOA indirectly activates PTK2, BCAR1, PXN and MYLK/MYLK3.
RHOA activates MSN/RDX/EZR and ACTN1/ACTN4.
ACTN1/ACTN4 binds ACTB/ACTG1/128794856 [ACTB_G1].
MSN/RDX/EZR binds ACTB/ACTG1/128794856 [ACTB_G1].
PRKCA/PRKCB indirectly activates MAPK12 group (MAPK12, MAPK11, MAPK13, MAPK14), MAPK10/MAPK8/MAPK9 and MAPK1.
NECTIN3/NECTIN1/NECTIN4 binds NECTIN1.
NECTIN1 activates AFDN.
AFDN activates SSX2IP, ACTN1/ACTN4, SORBS1, VCL and CDC42.
SSX2IP activates ACTB/ACTG1/128794856 [ACTB_G1].
ACTN1/ACTN4 activates ACTB/ACTG1/128794856 [ACTB_G1].
CDC42 indirectly activates IQGAP1.
RAP1B indirectly activates IQGAP1.
SORBS1 activates ACTB/ACTG1/128794856 [ACTB_G1].
VCL activates ACTB/ACTG1/128794856 [ACTB_G1].
SH2D1A activates FYN.
FYN activates PRKCQ and INPP5D by phosphorylation.
NECTIN3/NECTIN1/NECTIN4 binds NECTIN3.
NECTIN3 activates AFDN.
NECTIN1/NECTIN4 binds NECTIN4.
NECTIN4 activates AFDN.
CADM3/NECTIN1 binds CADM3.
CADM3 activates CASK and MPP3/PALS2.
MPP3/PALS2 indirectly activates ACTB/ACTG1/128794856 [ACTB_G1].
CASK indirectly activates ACTB/ACTG1/128794856 [ACTB_G1].
FYN activates PLCG1/PLCG2/128792415 [PLCG1] by phosphorylation.
PLCG1/PLCG2/128792415 [PLCG1] indirectly activates Calcium cation.
PLCG1/PLCG2/128792415 [PLCG1] indirectly activates MAPK1.
GRB2 indirectly activates PIK3R1 group (PIK3R1, PIK3R3, PIK3R2, PIK3CB, PIK3CA, PIK3CD).
PIK3R1 group indirectly activates AKT3/AKT1.
AKT3/AKT1 inhibits FOXO1 by phosphorylation.
GRB2 activates INPP5D.
INPP5D indirectly inhibits MAP2K1/MAP2K2, PIK3R1 group and TRAF6.
VAV3/VAV2/VAV1 indirectly activates PLCG1/PLCG2/128792415 [PLCG1].
CD86 binds CD28.
CD28 activates PIK3R1 group and GRB2.
PIK3R1 group indirectly activates PDPK1.
PDPK1 indirectly activates AKT3/AKT1.

Genes
MYLK (128790704): myosin-light-chain kinase [K00907; EC 2.7.11.18]
MYLK3 (128793434): myosin-light-chain kinase [K00907; EC 2.7.11.18]
PIK3CB (128792956): phosphatidylinositol-4,5-bisphosphate 3-kinase catalytic subunit alpha/beta/delta [K00922; EC 2.7.1.153]
PIK3CA (128793042): phosphatidylinositol-4,5-bisphosphate 3-kinase catalytic subunit alpha/beta/delta [K00922; EC 2.7.1.153]
PIK3CD (128798989): phosphatidylinositol-4,5-bisphosphate 3-kinase catalytic subunit alpha/beta/delta [K00922; EC 2.7.1.153]
128792415: phosphatidylinositol phospholipase C, gamma-1 [K01116; EC 3.1.4.11]
PLCG1 (128796780): phosphatidylinositol phospholipase C, gamma-1 [K01116; EC 3.1.4.11]
CTNNB1 (128784560): catenin beta 1 [K02105]
PIK3R1 (128781713): phosphoinositide-3-kinase regulatory subunit alpha/beta/delta [K02649]
PIK3R3 (128792004): phosphoinositide-3-kinase regulatory subunit alpha/beta/delta [K02649]
PIK3R2 (128800581): phosphoinositide-3-kinase regulatory subunit alpha/beta/delta [K02649]
PRKCA (128797566): classical protein kinase C alpha type [K02677; EC 2.7.11.13]
GSK3B (128784698): glycogen synthase kinase 3 beta [K03083; EC 2.7.11.26]
INPP5D (128793094): phosphatidylinositol-3,4,5-trisphosphate 5-phosphatase 1 [K03084; EC 3.1.3.86]
TRAF6 (128789782): TNF receptor-associated factor 6 [K03175; EC 2.3.2.27]
FGA (128786990): fibrinogen alpha chain [K03903]
FGB (128786989): fibrinogen beta chain [K03904]
FGG (128786901): fibrinogen gamma chain [K03905]
PARD3 (128784188): partitioning defective protein 3 [K04237]
RASA1 (128782214): Ras GTPase-activating protein 1 [K04352]
128802364: Ras GTPase-activating protein 1 [K04352]
FGFR1 (128800840): fibroblast growth factor receptor 1 [K04362; EC 2.7.10.1]
GRB2 (128797530): growth factor receptor-bound protein 2 [K04364]
MAP2K1 (128794638): mitogen-activated protein kinase kinase 1 [K04368; EC 2.7.12.2]
MAP2K2 (128800697): mitogen-activated protein kinase kinase 2 [K04369; EC 2.7.12.2]
MAPK1 (128796975): mitogen-activated protein kinase 1/3 [K04371; EC 2.7.11.24]
CDC42 (128799039): cell division control protein 42 [K04393]
PAK2 (128793157): p21-activated kinase 2 [K04410; EC 2.7.11.1]
MAPK10 (128787147): mitogen-activated protein kinase 8/9/10 (c-Jun N-terminal kinase) [K04440; EC 2.7.11.24]
MAPK8 (128791294): mitogen-activated protein kinase 8/9/10 (c-Jun N-terminal kinase) [K04440; EC 2.7.11.24]
MAPK9 (128795930): mitogen-activated protein kinase 8/9/10 (c-Jun N-terminal kinase) [K04440; EC 2.7.11.24]
MAPK12 (128787726): p38 MAP kinase [K04441; EC 2.7.11.24]
MAPK11 (128787727): p38 MAP kinase [K04441; EC 2.7.11.24]
MAPK13 (128799516): p38 MAP kinase [K04441; EC 2.7.11.24]
MAPK14 (128799517): p38 MAP kinase [K04441; EC 2.7.11.24]
AKT3 (128785101): RAC serine/threonine-protein kinase [K04456; EC 2.7.11.1]
AKT1 (128789564): RAC serine/threonine-protein kinase [K04456; EC 2.7.11.1]
RHOA (128794014): Ras homolog gene family, member A [K04513]
IL1RAP (128793034): interleukin 1 receptor accessory protein [K04723]
SCN8A (128801504): voltage-gated sodium channel type VIII alpha [K04840]
KCNA1 (128788054): potassium voltage-gated channel Shaker-related subfamily A member 1 [K04874]
128799580: potassium voltage-gated channel Shaker-related subfamily A member 2 [K04875]
KCNA4 (128790224): potassium voltage-gated channel Shaker-related subfamily A member 4 [K04877]
128788682: potassium voltage-gated channel Shaker-related subfamily A member 6 [K04879]
KCNQ2 (128796641): potassium voltage-gated channel KQT-like subfamily member 2 [K04927]
TRPC6 (128784628): transient receptor potential cation channel subfamily C member 6 [K04969]
KDR (128787386): kinase insert domain protein receptor [K05098; EC 2.7.10.1]
NTRK3 (128794645): neurotrophic tyrosine kinase, receptor type 3 [K05101; EC 2.7.10.1]
CD86 (128784152): CD86 antigen [K05413]
BAIAP2 (128797482): BAI1-associated protein 2 [K05627]
MAGI1 (128794070): atrophin-1 interacting protein 3 (BAI1-associated protein 1) [K05631]
128793347: cadherin 1, type 1, E-cadherin [K05689]
128794856: actin beta/gamma 1 [K05692]
ACTB (128796425): actin beta/gamma 1 [K05692]
ACTG1 (128797881): actin beta/gamma 1 [K05692]
PTPRF (128792005): receptor-type tyrosine-protein phosphatase F [K05695; EC 3.1.3.48]
ACTN1 (128789180): actinin alpha 1/4 [K05699]
ACTN4 (128802260): actinin alpha 1/4 [K05699]
VCL (128791367): vinculin [K05700]
AFDN (128785478): afadin [K05702]
FYN (128785286): tyrosine-protein kinase Fyn [K05703; EC 2.7.10.2]
SRC (128796635): tyrosine-protein kinase Src [K05704; EC 2.7.10.2]
ITGB1 (128793458): integrin beta 1 [K05719]
PTK2 (128792892): focal adhesion kinase 1 [K05725; EC 2.7.10.2]
BCAR1 (128793661): breast cancer anti-estrogen resistance 1 [K05726]
CSK (128794900): C-terminal Src kinase [K05728; EC 2.7.10.4]
VAV3 (128792373): guanine nucleotide exchange factor VAV [K05730]
VAV2 (128798547): guanine nucleotide exchange factor VAV [K05730]
VAV1 (128802083): guanine nucleotide exchange factor VAV [K05730]
PAK3 (128795127): p21-activated kinase 3 [K05733; EC 2.7.11.1]
128795400: p21-activated kinase 3 [K05733; EC 2.7.11.1]
PAK6 (128790113): p21-activated kinase 6 [K05735; EC 2.7.11.1]
GIT1 (128798132): G protein-coupled receptor kinase interactor 1 [K05737]
ARPC5 (128792532): actin related protein 2/3 complex, subunit 5 [K05754]
ARPC5L (128798589): actin related protein 2/3 complex, subunit 5 [K05754]
ARPC4 (128793927): actin related protein 2/3 complex, subunit 4 [K05755]
ARPC1A (128796122): actin related protein 2/3 complex, subunit 1A/1B [K05757]
ARPC1B (128796123): actin related protein 2/3 complex, subunit 1A/1B [K05757]
ARPC2 (128790913): actin related protein 2/3 complex, subunit 2 [K05758]
PXN (128796937): paxillin [K05760]
RDX (128783350): radixin [K05762]
MSN (128795168): moesin [K05763]
LYN (128792546): tyrosine-protein kinase Lyn [K05854; EC 2.7.10.2]
PLCG2 (128793449): phosphatidylinositol phospholipase C, gamma-2 [K05859; EC 3.1.4.11]
PRKCI (128792898): atypical protein kinase C iota type [K06069; EC 2.7.11.13]
NECTIN1 (128799163): poliovirus receptor-related protein 1 [K06081]
SSX2IP (128792509): synovial sarcoma, X breakpoint 2 interacting protein [K06085]
SORBS1 (128791304): sorbin and SH3 domain containing protein 1 [K06086]
F11R (128801294): junctional adhesion molecule 1 [K06089]
PARD6G (128788622): partitioning defective protein 6 [K06093]
PARD6B (128796515): partitioning defective protein 6 [K06093]
MPDZ (128781658): multiple PDZ domain protein [K06095]
TJP2 (128781926): tight junction protein 2 [K06098]
CASK (128784457): calcium/calmodulin-dependent serine protein kinase [K06103; EC 2.7.11.1]
SPTAN1 (128798496): spectrin alpha, non-erythrocytic (fodrin) [K06114]
128782687: spectrin beta, non-erythrocytic 1/4/5 [K06115]
SPTBN1 (128784981): spectrin beta, non-erythrocytic 1/4/5 [K06115]
SPTBN5 (128789880): spectrin beta, non-erythrocytic 1/4/5 [K06115]
PDPK1 (128796041): 3-phosphoinositide dependent protein kinase-1 [K06276; EC 2.7.11.1]
CD2 (128783978): T-cell surface glycoprotein CD2 [K06449]
ITGB2 (128791032): integrin beta 2 [K06464]
CD28 (128790884): CD28 antigen [K06470]
ITGA4 (128790706): integrin alpha 4 [K06483]
ITGA5 (128801428): integrin alpha 5 [K06484]
NCAM2 (128783755): neural cell adhesion molecule [K06491]
NCAM1 (128799140): neural cell adhesion molecule [K06491]
ITGB3 (128800228): integrin beta 3 [K06493]
NECTIN3 (128783911): poliovirus receptor-related protein 3 [K06592]
NECTIN4 (128801214): poliovirus receptor-related 4 [K06593]
ABL1 (128798372): abelson tyrosine-protein kinase 1 [K06619; EC 2.7.10.2]
JAM2 (128784567): junctional adhesion molecule 2 [K06735]
ROBO1 (128783535): roundabout, axon guidance receptor 1 [K06753]
NRCAM (128788082): neuronal cell adhesion molecule [K06756]
NFASC (128799410): neurofascin [K06757]
CNTN1 (128788282): contactin 1 [K06759]
MPZ (128801254): myelin protein zero [K06770]
CADM3 (128801407): cell adhesion molecule 3 [K06780]
JAM3 (128799166): junctional adhesion molecule 3 [K06785]
IGSF5 (128783841): junctional adhesion molecule 4 [K06786]
128799157: endothelial cell adhesion molecule [K06787]
CLMP (128799137): adipocyte-specific adhesion molecule [K06789]
PLXNA4 (128787817): plexin A [K06820]
PLXNA1 (128794027): plexin A [K06820]
PLXNA2 (128799451): plexin A [K06820]
SLIT1 (128791648): slit 1 [K06838]
SLIT2 (128787047): slit 2 [K06839]
NTN3 (128796220): netrin 1 [K06843]
NTN1 (128797708): netrin 1 [K06843]
FOXO1 (128784321): forkhead box protein O1 [K07201]
PTPN11 (128797222): tyrosine-protein phosphatase non-receptor type 11 [K07293; EC 3.1.3.48]
NLGN4X (128784035): neuroligin [K07378]
NLGN1 (128793017): neuroligin [K07378]
NLGN3 (128795095): neuroligin [K07378]
CNTNAP1 (128800056): contactin associated protein 1 [K07379]
UNC5C (128786881): netrin receptor unc-5 [K07521]
UNC5B (128791154): netrin receptor unc-5 [K07521]
UNC5A (128795571): netrin receptor unc-5 [K07521]
UNC5D (128800821): netrin receptor unc-5 [K07521]
LRRC4C (128789540): netrin-G1 ligand [K07523]
RAP1B (128787978): Ras-related protein Rap-1B [K07836]
ARF6 (128789858): ADP-ribosylation factor 6 [K07941]
SH2D1A (128795249): SH2 domain-containing protein 1A [K07990]
EZR (128785410): ezrin [K08007]
RAPGEF2 (128787073): Rap guanine nucleotide exchange factor 2 [K08018]
RAPGEF6 (128795509): Rap guanine nucleotide exchange factor 6 [K08020]
PTPRZ1 (128788184): receptor-type tyrosine-protein phosphatase zeta [K08114; EC 3.1.3.48]
TRIO (128781725): triple functional domain protein [K08810; EC 2.7.11.1]
ANK3 (128791149): ankyrin-3 [K09259]
MYH9 (128787712): myosin heavy chain 9/10/11/14 [K10352]
MYH11 (128795979): myosin heavy chain 9/10/11/14 [K10352]
MYH10 (128797515): myosin heavy chain 9/10/11/14 [K10352]
DYNLL2 (128798031): dynein light chain LC8-type [K10418]
MYL6 (128801649): myosin light chain 6 [K12751]
MYL9 (128796614): myosin regulatory light chain 9 [K12755]
128801195: myosin regulatory light chain 12 [K12757]
ERC1 (128788846): ELKS/RAB6-interacting/CAST family member 1 [K16072]
GLDN (128794436): gliomedin [K16364]
IQGAP1 (128794510): Ras GTPase-activating-like protein IQGAP1 [K16848]
PRKCQ (128788373): novel protein kinase C theta type [K18052; EC 2.7.11.13]
NPHS2 (128792606): podocin [K18268]
ACTR3 (128790856): actin-related protein 3 [K18584]
ACTR3B (128799345): actin-related protein 3 [K18584]
PMP22 (128797714): peripheral myelin protein 22 [K19289]
PRKCB (128796205): classical protein kinase C beta type [K19662; EC 2.7.11.13]
MTSS1 (128787808): metastasis suppressor protein 1 [K20128]
MTSS2 (128793561): metastasis suppressor protein 1 [K20128]
GRIP1 (128788286): glutamate receptor-interacting protein [K20251]
GRIP2 (128794251): glutamate receptor-interacting protein [K20251]
CASKIN1 (128796202): CASK-interacting protein [K21952]
CASKIN2 (128797613): CASK-interacting protein [K21952]
WASL (128788357): neural Wiskott-Aldrich syndrome protein [K23612]
128801864: spectrin beta, non-erythrocytic 2 [K23932]
MPP3 (128800265): MAGUK p55 subfamily member 3 [K24049]
128789778: myelin P2 protein [K24977]
SLITRK1 (128784445): SLIT and NTRK-like protein 1 [K25832]
SLITRK2 (128795192): SLIT and NTRK-like protein 2 [K25833]
SLITRK3 (128792825): SLIT and NTRK-like protein 3 [K25834]
SLITRK6 (128784676): SLIT and NTRK-like protein 6 [K25837]
PALS2 (128787613): MAGUK p55 subfamily member 6 [K28619]
